Glutathione metabolism in Clostridiales incertae sedis nov ERR2221283
Subsystem of AGORA2 Clostridiales incertae sedis nov ERR2221283, a genome-scale metabolic model of Clostridiales incertae sedis nov ERR2221283, version 2.01. It holds 4 reactions and 6 genes.

1. (5-Glutamyl)-peptide:amino-acid 5-glutamyltransferase, EC 2.3.2.2
   L-3-Cyanoalanine + L-glutamate + H+ <=> gamma-Glutamyl-beta-cyanoalanine + H2O  (cytosol)
   Genes: Clostridiales_incertae_sedis_nov_ERR2221283.RAST.CDS.2112

2. (5-Glutamyl)-peptide:amino-acid 5-glutamyltransferase, EC 2.3.2.2
   L-3-Cyanoalanine + L-glutamate + 2 H+ => gamma-Glutamyl-3-aminopropiononitrile + CO2 + H2O  (cytosol)
   Genes: Clostridiales_incertae_sedis_nov_ERR2221283.RAST.CDS.2112

3. Alanyl Aminopeptidase (Cys-Gly), EC 3.4.11.1, 3.4.11.2, 3.4.11.23, 3.4.13.-, 3.4.13.18
   L-cysteinylglycine + H2O => L-cysteine + Glycine  (cytosol)
   Genes: (Clostridiales_incertae_sedis_nov_ERR2221283.RAST.CDS.3439 or Clostridiales_incertae_sedis_nov_ERR2221283.RAST.CDS.3438 or Clostridiales_incertae_sedis_nov_ERR2221283.RAST.CDS.1305) or Clostridiales_incertae_sedis_nov_ERR2221283.RAST.CDS.3726 or (Clostridiales_incertae_sedis_nov_ERR2221283.RAST.CDS.3438 or Clostridiales_incertae_sedis_nov_ERR2221283.RAST.CDS.1305 or Clostridiales_incertae_sedis_nov_ERR2221283.RAST.CDS.3439) or Clostridiales_incertae_sedis_nov_ERR2221283.RAST.CDS.531

4. Gamma-glutamyltransferase, EC 2.3.2.2
   L-cysteinylglycine + L-glutamate => Reduced glutathione + H2O  (cytosol)
   Genes: Clostridiales_incertae_sedis_nov_ERR2221283.RAST.CDS.2112